A KEGG organism pathway
Organism: Azospirillum doebereinerae (Prokaryotes > Bacteria > Alphaproteobacteria > Azospirillum)
Derived from the reference map by orthology, which does not show that the pathway is active here.

[Genes]
  fliE (ACIU1J_17680): (GenBank) flagellar hook-basal body complex protein FliE [K02408]
  ACIU1J_30740: flagellar hook-basal body complex protein FliE [K02408]
  ACIU1J_26760: flagellar M-ring protein FliF C-terminal domain-containing protein [K02409]
  fliF (ACIU1J_30330): (GenBank) flagellar basal-body MS-ring/collar protein FliF [K02409]
  fliG (ACIU1J_00965): (GenBank) flagellar motor switch protein FliG [K02410]
  ACIU1J_30355: flagellar motor switch protein FliG [K02410]
  ACIU1J_26755: FliH/SctL family protein [K02411]
  ACIU1J_30335: flagellar assembly protein FliH [K02411]
  fliI (ACIU1J_20755): (GenBank) flagellar protein export ATPase FliI [K02412; EC 7.4.2.8]
  ACIU1J_20760: flagellar export protein FliJ [K02413]
  ACIU1J_14785: flagellar hook-length control protein FliK [K02414]
  ACIU1J_30305: flagellar hook-length control protein FliK [K02414]
  ACIU1J_17800: flagellar basal body-associated FliL family protein [K02415]
  ACIU1J_30065: hypothetical protein [K02415]
  fliL (ACIU1J_30325): (GenBank) flagellar basal body-associated protein FliL [K02415]
  fliM (ACIU1J_17795): (GenBank) flagellar motor switch protein FliM [K02416]
  fliM (ACIU1J_30320): (GenBank) flagellar motor switch protein FliM [K02416]
  fliN (ACIU1J_17970): (GenBank) flagellar motor switch protein FliN [K02417]
  fliN (ACIU1J_26750): (GenBank) flagellar motor switch protein FliN [K02417]
  fliN (ACIU1J_30340): (GenBank) flagellar motor switch protein FliN [K02417]
  ACIU1J_17710: FliO/MopB family protein [K02418]
  fliP (ACIU1J_17715): (GenBank) flagellar type III secretion system pore protein FliP [K02419]
  fliP (ACIU1J_30345): (GenBank) flagellar type III secretion system pore protein FliP [K02419]
  ACIU1J_10585: flagellar biosynthetic protein FliQ [K02420]
  ACIU1J_17675: flagellar biosynthetic protein FliQ [K02420]
  fliQ (ACIU1J_30735): (GenBank) flagellar biosynthesis protein FliQ [K02420]
  fliR (ACIU1J_17670): (GenBank) flagellar biosynthetic protein FliR [K02421]
  ACIU1J_30720: flagellar biosynthetic protein FliR [K02421]
  flhA (ACIU1J_26730): (GenBank) flagellar biosynthesis protein FlhA [K02400]
  flhA (ACIU1J_30725): (GenBank) flagellar biosynthesis protein FlhA [K02400]
  flhB (ACIU1J_17665): (GenBank) flagellar biosynthesis protein FlhB [K02401]
  flhB (ACIU1J_30715): (GenBank) flagellar biosynthesis protein FlhB [K02401]
  flgA (ACIU1J_17815): (GenBank) flagellar basal body P-ring formation chaperone FlgA [K02386]
  flgA (ACIU1J_30055): (GenBank) flagellar basal body P-ring formation chaperone FlgA [K02386]
  flgB (ACIU1J_17690): (GenBank) flagellar basal body rod protein FlgB [K02387]
  ACIU1J_30750: flagellar biosynthesis protein FlgG [K02387]
  flgC (ACIU1J_30745): (GenBank) flagellar basal body rod protein FlgC [K02388]
  ACIU1J_14780: flagellar hook assembly protein FlgD [K02389]
  ACIU1J_29805: flagellar hook assembly protein FlgD [K02389]
  ACIU1J_30300: flagellar hook assembly protein FlgD [K02389]
  flgE (ACIU1J_29800): (GenBank) flagellar hook protein FlgE [K02390]
  ACIU1J_30010: flagellar hook protein FlgE [K02390]
  flgF (ACIU1J_17805): (GenBank) flagellar basal-body rod protein FlgF [K02391]
  flgF (ACIU1J_30045): (GenBank) flagellar basal-body rod protein FlgF [K02391]
  flgG (ACIU1J_17810): (GenBank) flagellar basal-body rod protein FlgG [K02392]
  flgG (ACIU1J_30050): (GenBank) flagellar basal-body rod protein FlgG [K02392]
  flgH (ACIU1J_17820): (GenBank) flagellar basal body L-ring protein FlgH [K02393]
  flgH (ACIU1J_30060): (GenBank) flagellar basal body L-ring protein FlgH [K02393]
  ACIU1J_14800: flagellar basal body P-ring protein FlgI [K02394]
  ACIU1J_29995: flagellar basal body P-ring protein FlgI [K02394]
  ACIU1J_14795: rod-binding protein [K02395]
  ACIU1J_29990: rod-binding protein [K02395]
  flgK (ACIU1J_15380): (GenBank) flagellar hook-associated protein FlgK [K02396]
  flgK (ACIU1J_29785): (GenBank) flagellar hook-associated protein FlgK [K02396]
  flgK (ACIU1J_30005): (GenBank) flagellar hook-associated protein FlgK [K02396]
  ACIU1J_29780: flagellin [K02397]
  ACIU1J_30000: flagellin [K02397]
  ACIU1J_01540: flagellin [K02406]
  ACIU1J_16245: flagellin [K02406]
  ACIU1J_29775: flagellin [K02406]
  fliD (ACIU1J_29770): (GenBank) flagellar filament capping protein FliD [K02407]
  fliS (ACIU1J_29765): (GenBank) flagellar export chaperone FliS [K02422]
  motA (ACIU1J_12190): (GenBank) flagellar motor stator protein MotA [K02556]
  ACIU1J_30025: MotA/TolQ/ExbB proton channel family protein [K02556]
  ACIU1J_05630: flagellar motor protein MotB [K02557]
  ACIU1J_17740: flagellar motor protein MotB [K02557]
  rpoD (ACIU1J_01755): (GenBank) RNA polymerase sigma factor RpoD [K03086]
  rpoN (ACIU1J_12465): (GenBank) RNA polymerase factor sigma-54 [K03092]
  ACIU1J_26735: sigma-54-dependent transcriptional regulator [K10943]

The pathway described above: Flagellar assembly - Azospirillum doebereinerae
KEGG pathway adj02040
Class: Cellular Processes > Cell motility
